A KEGG organism pathway
Organism: Chromobacterium phragmitis IIBBL 274-1 (Prokaryotes > Bacteria > Betaproteobacteria > Chromobacterium)
The steps and any description are KEGG's general ones. This genome's genes are matched to them by orthology.

## Reaction sequence 1
(1) L-Methionine => S-Adenosyl-L-methionine. Orthophosphate + Diphosphate + S-Adenosyl-L-methionine <=> ATP + L-Methionine + H2O (R00177, EC 2.5.1.6). Catalysed by S-adenosylmethionine synthetase: DK843_17760.
(2) S-Adenosyl-L-methionine => S-Adenosyl-L-homocysteine. S-Adenosyl-L-methionine + DNA cytosine <=> S-Adenosyl-L-homocysteine + 5-Methylcytosine in DNA (R04858, EC 2.1.1.37). Catalysed by DNA (cytosine-5)-methyltransferase 1: DK843_22640.
(3) S-Adenosyl-L-homocysteine => L-Homocysteine. S-Adenosyl-L-homocysteine + H2O <=> Adenosine + L-Homocysteine (R00192, EC 3.13.2.1). Catalysed by adenosylhomocysteinase: DK843_17770.
(4) L-Serine + L-Homocysteine => L-Cystathionine. L-Serine + L-Homocysteine <=> L-Cystathionine + H2O (R01290, EC 4.2.1.22). Catalysed by cystathionine beta-synthase: DK843_07370.

## Reaction sequence 2
(1) L-Serine <=> O-Acetyl-L-serine. L-Serine + Acetyl-CoA <=> O-Acetyl-L-serine + CoA (R00586, EC 2.3.1.30). Catalysed by serine O-acetyltransferase: cysE (DK843_14680).
(2) O-Acetyl-L-serine + Hydrogen sulfide => L-Cysteine. O-Acetyl-L-serine + Hydrogen sulfide <=> L-Cysteine + Acetate (R00897, EC 2.5.1.47). Catalysed by cysteine synthase: cysK (DK843_08370), DK843_08560.

## Reaction sequence 3 (genes listed for only part of it)
(1) L-Aspartate => 4-Phospho-L-aspartate. ATP + L-Aspartate <=> ADP + 4-Phospho-L-aspartate (R00480, EC 2.7.2.4). Catalysed by aspartate kinase: DK843_18055.
(2) 4-Phospho-L-aspartate => L-Aspartate 4-semialdehyde. L-Aspartate 4-semialdehyde + Orthophosphate + NADP+ <=> 4-Phospho-L-aspartate + NADPH + H+ (R02291, EC 1.2.1.11). Catalysed by aspartate-semialdehyde dehydrogenase: DK843_03745, asd (DK843_03750).
(3) L-Aspartate 4-semialdehyde <=> L-Homoserine. L-Homoserine + NAD+ <=> L-Aspartate 4-semialdehyde + NADH + H+ (R01773, EC 1.1.1.3). Catalysed by homoserine dehydrogenase: DK843_17940. Alternatively: L-Homoserine + NADP+ <=> L-Aspartate 4-semialdehyde + NADPH + H+ (R01775, EC 1.1.1.3). Catalysed by homoserine dehydrogenase: DK843_17940.
(4) L-Homoserine <=> O-Succinyl-L-homoserine. Succinyl-CoA + L-Homoserine <=> CoA + O-Succinyl-L-homoserine (R01777, EC 2.3.1.46). Catalysed by homoserine O-acetyltransferase/O-succinyltransferase: DK843_10905.
(5) O-Succinyl-L-homoserine => L-Cystathionine. O-Succinyl-L-homoserine + L-Cysteine <=> L-Cystathionine + Succinate (R03260, EC 2.5.1.48). Catalysed by cystathionine gamma-synthase: DK843_16765.
(6) From the product of step 3: L-Homoserine => O-Phospho-L-homoserine. Reaction R01771. No gene is listed for this step.
(7) O-Phospho-L-homoserine => L-Cystathionine. Reaction R13363. No gene is listed for this step.
(8) L-Cystathionine => L-Homocysteine. Reaction R01286. No gene is listed for this step.
(9) L-Homocysteine => L-Methionine. 5-Methyltetrahydrofolate + L-Homocysteine <=> Tetrahydrofolate + L-Methionine (R00946, EC 2.1.1.13). Catalysed by 5-methyltetrahydrofolate--homocysteine methyltransferase: DK843_13895. Alternatively: 5-Methyltetrahydropteroyltri-L-glutamate + L-Homocysteine <=> Tetrahydropteroyltri-L-glutamate + L-Methionine (R04405, EC 2.1.1.14). Catalysed by 5-methyltetrahydropteroyltriglutamate--homocysteine methyltransferase: DK843_08590.

## Further reactions
- S-Adenosyl-L-methionine => S-Adenosylmethioninamine. S-Adenosyl-L-methionine + H+ <=> S-Adenosylmethioninamine + CO2 (R00178, EC 4.1.1.50). Catalysed by S-adenosylmethionine decarboxylase: speD (DK843_13450).
- S-Adenosylmethioninamine => 5'-Methylthioadenosine. S-Adenosylmethioninamine + Putrescine <=> 5'-Methylthioadenosine + Spermidine (R01920, EC 2.5.1.16). Catalysed by spermidine synthase: DK843_13430, DK843_16295.
- 5'-Methylthioadenosine => S-Methyl-5-thio-D-ribose 1-phosphate. 5'-Methylthioadenosine + Orthophosphate <=> Adenine + S-Methyl-5-thio-D-ribose 1-phosphate (R01402, EC 2.4.2.28). Catalysed by 5'-methylthioadenosine phosphorylase: mtnP (DK843_20135); purine-nucleoside/S-methyl-5'-thioadenosine phosphorylase / adenosine deaminase: pgeF (DK843_00945).
- 4-Methylthio-2-oxobutanoic acid => L-Methionine. 4-Methylthio-2-oxobutanoic acid + L-Glutamate <=> L-Methionine + 2-Oxoglutarate (R07396, EC 2.6.1.57). Catalysed by aromatic-amino-acid transaminase: DK843_02155, DK843_13240.
- L-Cystathionine <=> L-Cysteine. L-Cystathionine + H2O <=> L-Cysteine + Ammonia + 2-Oxobutanoate (R01001, EC 4.4.1.1). Catalysed by cystathionine gamma-lyase: DK843_07365.
- Methanethiol => L-Methionine. O-Acetyl-L-homoserine + Methanethiol <=> L-Methionine + Acetate (R00651, EC 2.5.1.49). Catalysed by O-acetylhomoserine (thiol)-lyase: DK843_22330.
- 5'-Methylthioadenosine => 5'-S-Methyl-5'-thioinosine. 5'-Methylthioadenosine + H2O <=> 5'-S-Methyl-5'-thioinosine + Ammonia (R09660, EC 3.5.4.31). Catalysed by 5-methylthioadenosine/S-adenosylhomocysteine deaminase: DK843_18155.
- 5'-S-Methyl-5'-thioinosine => S-Methyl-5-thio-D-ribose 1-phosphate. 5'-S-Methyl-5'-thioinosine + Orthophosphate <=> Hypoxanthine + S-Methyl-5-thio-D-ribose 1-phosphate (R09668, EC 2.4.2.44). Catalysed by 5'-methylthioinosine phosphorylase: DK843_09980.
- S-Inosyl-L-homocysteine => S-Adenosyl-L-homocysteine. S-Adenosyl-L-homocysteine + H2O <=> S-Inosyl-L-homocysteine + Ammonia (R00193, EC 3.5.4.28). Catalysed by 5-methylthioadenosine/S-adenosylhomocysteine deaminase: DK843_18155.
- L-Homoserine => O-Acetyl-L-homoserine. Acetyl-CoA + L-Homoserine <=> CoA + O-Acetyl-L-homoserine (R01776, EC 2.3.1.31). Catalysed by homoserine O-acetyltransferase/O-succinyltransferase: DK843_10905.
- O-Acetyl-L-homoserine => L-Homocysteine. O-Acetyl-L-homoserine + Hydrogen sulfide <=> L-Homocysteine + Acetate (R01287, EC 2.5.1.49). Catalysed by O-acetylhomoserine (thiol)-lyase: DK843_22330.
- O-Acetyl-L-homoserine => L-Homocysteine. O-Acetyl-L-homoserine + Thiosulfate + Thioredoxin + H+ <=> L-Homocysteine + Sulfite + Thioredoxin disulfide + Acetate (R02026). Catalysed by cystathionine gamma-synthase: DK843_16765; O-acetylhomoserine (thiol)-lyase: DK843_22330.
- O-Acetyl-L-homoserine => L-Cystathionine. O-Acetyl-L-homoserine + L-Cysteine <=> L-Cystathionine + Acetate (R03217, EC 2.5.1.48). Catalysed by cystathionine gamma-synthase: DK843_16765.
- O-Succinyl-L-homoserine => 2-Oxobutanoate. O-Succinyl-L-homoserine + H2O <=> 2-Oxobutanoate + Succinate + Ammonia (R00999, EC 2.5.1.48). Catalysed by cystathionine gamma-synthase: DK843_16765.
- 2-Oxobutanoate <=> (S)-2-Aminobutanoate. (S)-2-Aminobutanoate + 2-Oxoglutarate <=> 2-Oxobutanoate + L-Glutamate (R10991, EC 2.6.1.42). Catalysed by branched-chain amino acid aminotransferase: DK843_00725.
- (S)-2-Aminobutanoate => gamma-L-Glutamyl-L-2-aminobutyrate. ATP + L-Glutamate + (S)-2-Aminobutanoate <=> ADP + Orthophosphate + gamma-L-Glutamyl-L-2-aminobutyrate (R10993, EC 6.3.2.2). Catalysed by glutamate---cysteine ligase: gshA (DK843_15510).
- O-Succinyl-L-homoserine => L-Homocysteine. O-Succinyl-L-homoserine + Hydrogen sulfide <=> L-Homocysteine + Succinate (R01288, EC 2.5.1.48, 2.5.1.-). Catalysed by cystathionine gamma-synthase: DK843_16765; O-succinylhomoserine sulfhydrylase: DK843_03525.
- L-Cysteine <=> Pyruvate. L-Cysteine + H2O <=> Hydrogen sulfide + Pyruvate + Ammonia (R00782, EC 4.4.1.1). Catalysed by cystathionine gamma-lyase: DK843_07365.
- L-Cysteine => 3-Sulfino-L-alanine. L-Cysteine + Oxygen <=> 3-Sulfino-L-alanine (R00893, EC 1.13.11.20). Catalysed by cysteine dioxygenase: DK843_06080.
- Mercaptopyruvate => Pyruvate. Mercaptopyruvate + Thioredoxin <=> Hydrogen sulfide + Pyruvate + Thioredoxin disulfide (R03105, EC 2.8.1.2). Catalysed by thiosulfate/3-mercaptopyruvate sulfurtransferase: DK843_15710.
- L-Cystine => Thiocysteine. L-Cystine + H2O <=> Pyruvate + Ammonia + Thiocysteine (R02408, EC 4.4.1.1). Catalysed by cystathionine gamma-lyase: DK843_07365.
- L-Serine => Dehydroalanine. L-Serine <=> Dehydroalanine + H2O (R00590, EC 4.3.1.17). Catalysed by L-serine dehydratase: DK843_04115, DK843_20175; L-serine/L-threonine ammonia-lyase: DK843_00490.
- O-Phospho-L-serine <=> 3-Phosphonooxypyruvate. O-Phospho-L-serine + 2-Oxoglutarate <=> 3-Phosphonooxypyruvate + L-Glutamate (R04173, EC 2.6.1.52). Catalysed by phosphoserine aminotransferase: DK843_01760.
- 3-Phosphonooxypyruvate <=> 3-Phospho-D-glycerate. 3-Phospho-D-glycerate + NAD+ <=> 3-Phosphonooxypyruvate + NADH + H+ (R01513, EC 1.1.1.95). Catalysed by D-3-phosphoglycerate dehydrogenase / 2-oxoglutarate reductase: DK843_15745.
- O-Phospho-L-serine => L-Cysteine. O-Phospho-L-serine + Hydrogen sulfide <=> L-Cysteine + Orthophosphate (R07274, EC 2.5.1.47). Catalysed by cysteine synthase: cysK, DK843_08560.
- O-Acetyl-L-serine => S-Sulfo-L-cysteine. O-Acetyl-L-serine + Thiosulfate <=> S-Sulfo-L-cysteine + Acetate (R03132, EC 2.5.1.144). Catalysed by S-sulfo-L-cysteine synthase (O-acetyl-L-serine-dependent): DK843_04915.
- L-Methionine S-oxide => L-Methionine. L-Methionine + Thioredoxin disulfide + H2O <=> L-Methionine S-oxide + Thioredoxin (R02025, EC 1.8.4.14). Catalysed by L-methionine (R)-S-oxide reductase: DK843_00225, DK843_02060.
- (2R)-3-Sulfolactate <=> 3-Sulfopyruvate. (2R)-3-Sulfolactate + NAD+ <=> 3-Sulfopyruvate + NADH + H+ (R07136, EC 1.1.1.37). Catalysed by malate dehydrogenase: DK843_18325.

## Compounds on the reference map, across all species
S-Adenosyl-L-methionine; S-Adenosyl-L-homocysteine; Pyruvate; L-Alanine; L-Aspartate; Glutathione; Sulfate; L-Serine; L-Methionine; Sulfite; L-Cysteine; 2-Oxobutanoate; L-Homocysteine; 5'-Methylthioadenosine; 3-Phospho-D-glycerate; L-Homoserine; Hydrogen sulfide; Methanethiol; L-Aspartate 4-semialdehyde; L-Cystine; L-Cysteate; 3-Sulfino-L-alanine; D-Cysteine; Mercaptopyruvate; O-Acetyl-L-serine; O-Phospho-L-serine; O-Acetyl-L-homoserine; O-Phospho-L-homoserine; O-Succinyl-L-homoserine; S-Adenosylmethioninamine; 4-Methylthio-2-oxobutanoic acid; 1-Aminocyclopropane-1-carboxylate; L-Homocystine; Thiocysteine; Dehydroalanine; L-Cystathionine; (S)-2-Aminobutanoate; L-Methionine S-oxide; 4-Phospho-L-aspartate; 5-Methylthio-D-ribose; N-Formylmethionine; 3-Phosphonooxypyruvate; S-Inosyl-L-homocysteine; S-Ribosyl-L-homocysteine; S-Methyl-5-thio-D-ribose 1-phosphate; S-Methyl-5-thio-D-ribulose 1-phosphate; Nicotianamine; Aminoacyl-L-methionine; S-Glutathionyl-L-cysteine; 3-Sulfinylpyruvate; 3-Sulfopyruvate; 3-Mercaptolactate; S-Sulfo-L-cysteine; Ethylene; 3-(Methylthio)propanoate; Sulfur dioxide; 1-Deoxy-D-xylulose 5-phosphate; HSO3-; (S)-3-Sulfolactate; (2R)-3-Sulfolactate; 1,2-Dihydroxy-5-(methylthio)pent-1-en-3-one; 2,3-Diketo-5-methylthiopentyl-1-phosphate; 2-Hydroxy-3-keto-5-methylthiopentenyl-1-phosphate; N-Acyl-L-homoserine lactone; 5'-S-Methyl-5'-thioinosine; gamma-L-Glutamyl-L-2-aminobutyrate; Ophthalmate; S-Methyl-1-thio-D-xylulose 5-phosphate

This pathway is Cysteine and methionine metabolism - Chromobacterium phragmitis IIBBL 274-1.
KEGG pathway chrb00270
Class: Metabolism > Amino acid metabolism

Cysteine and methionine are sulfur-containing amino acids. Cysteine is synthesized from serine through different pathways in different organism groups. In bacteria and plants, cysteine is converted from serine (via acetylserine) by transfer of hydrogen sulfide. In animals, methionine-derived homocysteine is used as sulfur source and its condensation product with serine (cystathionine) is converted to cysteine. Cysteine is metabolized to pyruvate in multiple routes. Methionine is an essential amino acid, which animals cannot synthesize. In bacteria and plants, methionine is synthesized from aspartate. S-Adenosylmethionine (SAM), synthesized from methionine and ATP, is a methyl group donor in many important transfer reactions including DNA methylation for regulation of gene expression. SAM may also be used to regenerate methionine in the methionine salvage pathway.

## Modules complete in this genome
- Cysteine biosynthesis, serine => cysteine (M00021)
- Methionine degradation (M00035)
- Cysteine biosynthesis, homocysteine + serine => cysteine (M00338)

## Related pathways
- Glycolysis / Gluconeogenesis; Alanine, aspartate and glutamate metabolism; Glycine, serine and threonine metabolism; Valine, leucine and isoleucine biosynthesis; Taurine and hypotaurine metabolism; Glutathione metabolism; Pyruvate metabolism; Propanoate metabolism; Pantothenate and CoA biosynthesis; Terpenoid backbone biosynthesis; Sulfur metabolism
